Pathway: Degradation of flavonoids - Pseudaeromonas aegiceratis
KEGG pathway pagi00946
Organism: Pseudaeromonas aegiceratis (Prokaryotes > Bacteria > other Gammaproteobacteria > Pseudaeromonas)
Genes are placed on KEGG's reference pathway by orthology. The organism may not use every step.
Class: Metabolism > Biosynthesis of other secondary metabolites

[Reactions]
Daidzin => Daidzein. Daidzin + H2O <=> Daidzein + beta-D-Glucose (R13051, EC 3.2.1.21). Catalysed by beta-glucosidase: ABHF91_01735, ABHF91_09615, ABHF91_14675.
Genistin => Genistein. Genistin + H2O <=> Genistein + beta-D-Glucose (R13052, EC 3.2.1.21). Catalysed by beta-glucosidase: ABHF91_01735, ABHF91_09615, ABHF91_14675.
Isoquercitrin => Quercetin. Isoquercitrin + H2O <=> Quercetin + beta-D-Glucose (R13065, EC 3.2.1.21). Catalysed by beta-glucosidase: ABHF91_01735, ABHF91_09615, ABHF91_14675.
Naringenin 7-O-beta-D-glucoside => Naringenin. Naringenin 7-O-beta-D-glucoside + H2O <=> Naringenin + beta-D-Glucose (R13081, EC 3.2.1.21). Catalysed by beta-glucosidase: ABHF91_01735, ABHF91_09615, ABHF91_14675.
